Transition from vegetative to reproductive shoot apical meristem

Organism: Glycine max
Source: Plant Reactome R-GMA-8934257; GO: inflorescence development (GO:0010229)

Inferred computationally, by protein orthology, from the curated rice pathway; names of forms and residue numbers follow that pathway's proteins.

Part of: Inflorescence development

Steps (the source gives no order):

(1) Phosphorylation of FD1
Equation: FD1:CIPK3 => Phosphorylated FD1:CIPK3
Location: nucleoplasm
Catalyst: Homologues of CIPK3, protein serine/threonine kinase activity (EC 2.7.11.-)
Where:
  FD1:CIPK3 = complex of Homologues of CIPK3, Ghost homologue of FD1
  Homologues of CIPK3 = any of GLYMA_14G040200, LOC100794566
  Phosphorylated FD1:CIPK3 = complex of Homologues of CIPK3, Ghost homologue of Phosphorylated FD1 at S192

(2) Translocation of Hd3a:14-3-3 tetramer
Equation: Hd3a:GF14C heterotetramer [cytosol] => Hd3a:14-3-3 tetramer [nucleoplasm]
Where:
  Hd3a:GF14C heterotetramer = complex of 2 Homologues of 14-3-3 (LOC_Os02g36974), 2 Ghost homologue of Hd3a
  Homologues of 14-3-3 (LOC_Os02g36974) = any of GF14A, SGF14M
  Hd3a:14-3-3 tetramer = complex of 2 Ghost homologue of Hd3a, 2 Homologues of GF14C
  Homologues of GF14C = any of GF14A, SGF14M

(3) Translocation of RFT1:14-3-3 tetramer
Equation: RFT1:14-3-3 tetramer [cytosol] => RFT1:14-3-3 tetramer [nucleoplasm]
Where:
  RFT1:14-3-3 tetramer = complex of 2 Homologues of 14-3-3 (LOC_Os02g36974), 2 Ghost homologue of RFT1

Genes (4): GF14A, GLYMA_14G040200, LOC100794566, SGF14M